Pathway: Pyrimidine metabolism - Saccharomonospora xinjiangensis
KEGG pathway sacc00240
Organism: Saccharomonospora xinjiangensis (Prokaryotes > Bacteria > Actinomycetota > Saccharomonospora)
Genes are placed on KEGG's reference pathway by orthology. The organism may not use every step.
Class: Metabolism > Nucleotide metabolism

Pyrimidine deoxyribonucleotide biosynthesis, UDP => dTTP (module M00938, complete in this genome)
1. UDP => dUDP. dUDP + Thioredoxin disulfide + H2O <=> Thioredoxin + UDP (R02018, EC 1.17.4.1). Catalysed by ribonucleoside-diphosphate reductase alpha chain: nrdA (EYD13_09315), nrdJ (EYD13_15110); ribonucleoside-diphosphate reductase beta chain: nrdB1 (EYD13_09310), nrdB2 (EYD13_18885).
2. dUDP <=> dUTP. ATP + dUDP <=> ADP + dUTP (R02331, EC 2.7.4.6). Catalysed by nucleoside-diphosphate kinase: ndk (EYD13_06780).
3. dUTP => dUMP. dUTP + H2O <=> dUMP + Diphosphate (R02100, EC 3.6.1.23). Catalysed by dUTP diphosphatase: dut (EYD13_13555).
4. dUMP => dTMP. 5,10-Methylenetetrahydrofolate + dUMP + NADPH + H+ <=> Tetrahydrofolate + dTMP + NADP+ (R06613, EC 2.1.1.148). Catalysed by thymidylate synthase (FAD): thyX (EYD13_14075).
5. dTMP => dTDP. ATP + dTMP <=> ADP + dTDP (R02094, EC 2.7.4.9). Catalysed by dTMP kinase: tmk1 (EYD13_17180), tmk2 (EYD13_19855).
6. dTDP <=> dTTP. ATP + dTDP <=> ADP + dTTP (R02093, EC 2.7.4.6). Catalysed by nucleoside-diphosphate kinase: ndk.

Pyrimidine ribonucleotide biosynthesis, UMP => UDP/UTP,CDP/CTP (module M00052, complete in this genome)
1. UMP <=> UDP. ATP + UMP <=> ADP + UDP (R00158, EC 2.7.4.22). Catalysed by uridylate kinase: pyrH (EYD13_05395).
2. UDP <=> UTP. ATP + UDP <=> ADP + UTP (R00156, EC 2.7.4.6). Catalysed by nucleoside-diphosphate kinase: ndk.
3. UTP => CTP. ATP + UTP + Ammonia <=> ADP + Orthophosphate + CTP (R00571, EC 6.3.4.2). Catalysed by CTP synthase: pyrG (EYD13_14150). Alternatively: ATP + UTP + L-Glutamine + H2O <=> ADP + Orthophosphate + CTP + L-Glutamate (R00573, EC 6.3.4.2). Catalysed by CTP synthase: pyrG.
4. CTP <=> CDP. ATP + CDP <=> ADP + CTP (R00570, EC 2.7.4.6). Catalysed by nucleoside-diphosphate kinase: ndk.

Deoxyribonucleotide biosynthesis, ADP/GDP/CDP/UDP => dATP/dGTP/dCTP/dUTP (module M00053, complete in this genome)
1. ADP => dADP. dADP + Thioredoxin disulfide + H2O <=> Thioredoxin + ADP (R02017, EC 1.17.4.1). Catalysed by ribonucleoside-diphosphate reductase alpha chain: nrdA, nrdJ; ribonucleoside-diphosphate reductase beta chain: nrdB1, nrdB2.
2. dADP => dATP. ATP + dADP <=> ADP + dATP (R01137, EC 2.7.4.6). Catalysed by nucleoside-diphosphate kinase: ndk.
3. New starting compound: GDP => dGDP. dGDP + Thioredoxin disulfide + H2O <=> GDP + Thioredoxin (R02019, EC 1.17.4.1). Catalysed by ribonucleoside-diphosphate reductase alpha chain: nrdA, nrdJ; ribonucleoside-diphosphate reductase beta chain: nrdB1, nrdB2.
4. dGDP => dGTP. ATP + dGDP <=> ADP + dGTP (R01857, EC 2.7.4.6). Catalysed by nucleoside-diphosphate kinase: ndk.
5. New starting compound: CDP => dCDP. dCDP + Thioredoxin disulfide + H2O <=> Thioredoxin + CDP (R02024, EC 1.17.4.1). Catalysed by ribonucleoside-diphosphate reductase alpha chain: nrdA, nrdJ; ribonucleoside-diphosphate reductase beta chain: nrdB1, nrdB2.
6. dCDP <=> dCTP. ATP + dCDP <=> ADP + dCTP (R02326, EC 2.7.4.6). Catalysed by nucleoside-diphosphate kinase: ndk.
7. New starting compound: UDP => dUDP. Reaction R02018 (nrdA, nrdJ, nrdB1, nrdB2), as in step 1 of module M00938.
8. dUDP <=> dUTP. Reaction R02331 (ndk), as in step 2 of module M00938.

De novo pyrimidine biosynthesis, glutamine (+ PRPP) => UMP (module M00051, partly present)
1. L-Glutamine => Carbamoyl phosphate. 2 ATP + L-Glutamine + HCO3- + H2O <=> 2 ADP + Orthophosphate + L-Glutamate + Carbamoyl phosphate (R00575, EC 6.3.5.5). Catalysed by carbamoyl-phosphate synthase large subunit: carB (EYD13_08845); carbamoyl-phosphate synthase small subunit: carA1 (EYD13_08840).
2. Carbamoyl phosphate => N-Carbamoyl-L-aspartate. Carbamoyl phosphate + L-Aspartate <=> Orthophosphate + N-Carbamoyl-L-aspartate (R01397, EC 2.1.3.2). Catalysed by aspartate carbamoyltransferase catalytic subunit: pyrB (EYD13_08825).
3. N-Carbamoyl-L-aspartate <=> (S)-Dihydroorotate. (S)-Dihydroorotate + H2O <=> N-Carbamoyl-L-aspartate (R01993, EC 3.5.2.3). Catalysed by dihydroorotase: pyrC (EYD13_08830).
4. (S)-Dihydroorotate <=> Orotate. (S)-Dihydroorotate + Quinone <=> Orotate + Hydroquinone (R01868, EC 1.3.5.2). Catalysed by dihydroorotate dehydrogenase: pyrD (EYD13_13985).
5. Orotate + 5-Phospho-alpha-D-ribose 1-diphosphate <=> Orotidine 5'-phosphate. Orotidine 5'-phosphate + Diphosphate <=> Orotate + 5-Phospho-alpha-D-ribose 1-diphosphate (R01870, EC 2.4.2.10). Catalysed by orotate phosphoribosyltransferase: pyrE (EYD13_21345).
6. Orotidine 5'-phosphate => UMP. Orotidine 5'-phosphate <=> UMP + CO2 (R00965, EC 4.1.1.23). Catalysed by orotidine-5'-phosphate decarboxylase: EYD13_08850.

Further reactions
  3-Ureidopropionate => beta-Alanine. 3-Ureidopropionate + H2O <=> beta-Alanine + CO2 + Ammonia (R00905, EC 3.5.1.6). Catalysed by beta-ureidopropionase / N-carbamoyl-L-amino-acid hydrolase: amaB (EYD13_08015).
  (R)-3-Ureidoisobutyrate => (R)-3-Amino-2-methylpropanoate. (R)-3-Ureidoisobutyrate + H2O <=> (R)-3-Amino-2-methylpropanoate + CO2 + Ammonia (R04666, EC 3.5.1.6). Catalysed by beta-ureidopropionase / N-carbamoyl-L-amino-acid hydrolase: amaB.
  Uracil => UMP. UMP + Diphosphate <=> Uracil + 5-Phospho-alpha-D-ribose 1-diphosphate (R00966, EC 2.4.2.9). Catalysed by uracil phosphoribosyltransferase: upp (EYD13_03115); pyrimidine operon attenuation protein / uracil phosphoribosyltransferase: pyrR (EYD13_08820).
  UMP => Uridine. UMP + H2O <=> Uridine + Orthophosphate (R00963, EC 3.1.3.5). Catalysed by 5'-nucleotidase: nagD (EYD13_18930); 5'-nucleotidase / UDP-sugar diphosphatase: yfkN (EYD13_17675).
  Barbiturate <=> 3-Oxo-3-ureidopropanoate. Barbiturate + H2O <=> 3-Oxo-3-ureidopropanoate (R02139, EC 3.5.2.1). Catalysed by barbiturase: bar2 (EYD13_13280).
  Uracil <=> Pseudouridine 5'-phosphate. Uracil + D-Ribose 5-phosphate <=> Pseudouridine 5'-phosphate + H2O (R01055, EC 4.2.1.70). Catalysed by pseudouridylate synthase: psuG (EYD13_13615).
  5-Methylbarbiturate <=> 3-Oxo-3-ureidoisobutyrate. 5-Methylbarbiturate + H2O <=> 3-Oxo-3-ureidoisobutyrate (R10777, EC 3.5.2.1). Catalysed by barbiturase: bar2.
  dUMP => dUDP. ATP + dUMP <=> ADP + dUDP (R02098, EC 2.7.4.9). Catalysed by dTMP kinase: tmk1, tmk2.
  dUMP => Deoxyuridine. dUMP + H2O <=> Deoxyuridine + Orthophosphate (R02102, EC 3.1.3.5). Catalysed by 5'-nucleotidase: nagD; 5'-nucleotidase / UDP-sugar diphosphatase: yfkN.
  Deoxyuridine => dUMP. ATP + Deoxyuridine <=> ADP + dUMP (R02099, EC 2.7.1.21). Catalysed by thymidine kinase: EYD13_11850.
  Deoxyuridine <=> Uracil. Deoxyuridine + Orthophosphate <=> Uracil + 2-Deoxy-D-ribose 1-phosphate (R02484, EC 2.4.2.4). Catalysed by thymidine phosphorylase: pdp (EYD13_03055).
  dTMP => Thymidine. dTMP + H2O <=> Thymidine + Orthophosphate (R01569, EC 3.1.3.5). Catalysed by 5'-nucleotidase: nagD; 5'-nucleotidase / UDP-sugar diphosphatase: yfkN.
  Thymidine => dTMP. ATP + Thymidine <=> ADP + dTMP (R01567, EC 2.7.1.21). Catalysed by thymidine kinase: EYD13_11850.
  Thymidine <=> Thymine + 2-Deoxy-D-ribose 1-phosphate. Thymidine + Orthophosphate <=> Thymine + 2-Deoxy-D-ribose 1-phosphate (R01570, EC 2.4.2.4). Catalysed by thymidine phosphorylase: pdp.
  dTTP => dTMP. dTTP + H2O <=> dTMP + Diphosphate (R11323, EC 3.6.1.-). Catalysed by nucleoside triphosphate pyrophosphatase: yceF (EYD13_03290).
  UTP => UMP. UTP + H2O <=> UMP + Diphosphate (R00662, EC 3.6.1.-). Catalysed by nucleoside triphosphate pyrophosphatase: yceF.
  CTP => CMP. CTP + H2O <=> CMP + Diphosphate (R00515, EC 3.6.1.-). Catalysed by nucleoside triphosphate pyrophosphatase: yceF.
  CMP => Cytidine. CMP + H2O <=> Cytidine + Orthophosphate (R00511, EC 3.1.3.5). Catalysed by 5'-nucleotidase: nagD; 5'-nucleotidase / UDP-sugar diphosphatase: yfkN.
  CMP <=> CDP. ATP + CMP <=> ADP + CDP (R00512, EC 2.7.4.25). Catalysed by CMP/dCMP kinase: cmk (EYD13_08430).
  dCMP => Deoxycytidine. dCMP + H2O <=> Deoxycytidine + Orthophosphate (R01664, EC 3.1.3.5). Catalysed by 5'-nucleotidase: nagD; 5'-nucleotidase / UDP-sugar diphosphatase: yfkN.
  dCMP <=> dCDP. ATP + dCMP <=> ADP + dCDP (R01665, EC 2.7.4.25). Catalysed by CMP/dCMP kinase: cmk.
  2'-Deoxy-5-hydroxymethylcytidine-5'-diphosphate => 2'-Deoxy-5-hydroxymethylcytidine-5'-triphosphate. 2'-Deoxy-5-hydroxymethylcytidine-5'-diphosphate + ATP <=> 2'-Deoxy-5-hydroxymethylcytidine-5'-triphosphate + ADP (R00139, EC 2.7.4.6). Catalysed by nucleoside-diphosphate kinase: ndk.
  Deoxycytidine => Deoxyuridine. Deoxycytidine + H2O <=> Deoxyuridine + Ammonia (R02485, EC 3.5.4.5). Catalysed by cytidine deaminase: cdd1 (EYD13_03050), cdd2 (EYD13_20840).
  dCTP => dUTP. dCTP + H2O <=> dUTP + Ammonia (R02325, EC 3.5.4.13). Catalysed by dCTP deaminase: dcd (EYD13_21465).
  Cytidine => Uridine. Cytidine + H2O <=> Uridine + Ammonia (R01878, EC 3.5.4.5). Catalysed by cytidine deaminase: cdd1, cdd2.

Modules complete in this genome
  Pyrimidine ribonucleotide biosynthesis, UMP => UDP/UTP,CDP/CTP (M00052)
  Deoxyribonucleotide biosynthesis, ADP/GDP/CDP/UDP => dATP/dGTP/dCTP/dUTP (M00053)
  Pyrimidine deoxyribonucleotide biosynthesis, UDP => dTTP (M00938)
